sphingosine and sphingosine-1-phosphate metabolism in Paragemmobacter aquarius
Subsystem of Gemmobacter-aquarius (paromita98/RECONSTRUCTION-OF-GENOME-SCALE-METABOLIC-MODEL), a genome-scale metabolic model of Paragemmobacter aquarius. It holds 63 reactions and 19 genes.

1. 2,5-dioxopentanoate:NADP+ 5-oxidoreductase, EC 1.2.1.3, 1.1.1.70
   H2O + NADP + 2,5-Dioxopentanoate ⇌ 2 H+ + 2-Oxoglutarate + NADPH  (cytosol)
   Genes: NZ_CP028918_1_1433937_1432510 or NZ_CP028918_1_2025746_2024340 or NZ_CP028918_1_2453736_2452306 or NZ_CP028918_1_3376323_3377738 or NZ_CP028918_1_498098_499525 or NZ_CP028918_1_542245_540866 or NZ_CP028918_1_722600_724018

2. Acetaldehyde:NAD+ oxidoreductase, EC 1.2.1.3, 1.1.1.70
   H2O + NAD + Acetaldehyde → 2 H+ + NADH + Acetate  (cytosol)
   Genes: NZ_CP028918_1_1433937_1432510 or NZ_CP028918_1_2025746_2024340 or NZ_CP028918_1_2453757_2452324 or NZ_CP028918_1_3376323_3377738 or NZ_CP028918_1_498095_499534 or NZ_CP028918_1_542245_540866 or NZ_CP028918_1_722576_724012

3. 3-aminopropanal:NAD+ oxidoreductase, EC 1.2.1.19, 1.5.1.35
   2 H+ + NADH + beta-Alanine ⇌ H2O + NAD + 3-Aminopropanal  (cytosol)
   Genes: NZ_CP028918_1_1433937_1432510 or NZ_CP028918_1_2025746_2024340 or NZ_CP028918_1_2453757_2452324 or NZ_CP028918_1_3376323_3377738 or NZ_CP028918_1_498095_499534 or NZ_CP028918_1_542245_540866 or NZ_CP028918_1_722576_724012

4. Butanoate:CoA ligase (AMP-forming), EC 6.2.1.3
   ATP + CoA + Butyrate → PPi + H+ + AMP + Butyryl-CoA  (cytosol)

5. hexadecanoyl-CoA:NADP+ trans-2-oxidoreductase, EC 1.3.1.38
   H+ + NADPH + (2E)-Hexadecenoyl-CoA → NADP + Palmitoyl-CoA  (cytosol)
   Genes: NZ_CP028918_1_441942_442667

6. Palmitate:CoA ligase (AMP-forming), EC 6.2.1.3
   ATP + CoA + Palmitate → PPi + H+ + AMP + Palmitoyl-CoA  (cytosol)

7. D-Glyceraldehyde:NAD+ oxidoreductase, EC 1.2.1.3, 1.1.1.70
   H2O + NAD + D-Glyceraldehyde → 2 H+ + NADH + Glycerate  (cytosol)
   Genes: NZ_CP028918_1_2025746_2024340 or NZ_CP028918_1_2453757_2452324 or NZ_CP028918_1_3376323_3377738 or NZ_CP028918_1_498095_499534 or NZ_CP028918_1_542245_540866 or NZ_CP028918_1_722600_724018

8. 4-Aminobutyraldehyde:NAD+ oxidoreductase, EC 1.2.1.3, 1.1.1.70
   H2O + NADP + 4-Aminobutanal → 2 H+ + NADPH + GABA  (cytosol)
   Genes: NZ_CP028918_1_2025746_2024340 or NZ_CP028918_1_2453757_2452324 or NZ_CP028918_1_3376323_3377738 or NZ_CP028918_1_498095_499534 or NZ_CP028918_1_542245_540866 or NZ_CP028918_1_722600_724018

9. hexadecanal:NADP+ delta2-oxidoreductase, EC 1.3.1.27
   H+ + NADPH + 2-trans-Hexadecenal → NADP + Hexadecanal  (cytosol)
   Genes: NZ_CP028918_1_15315_16535 or NZ_CP028918_1_2642293_2641010 or NZ_CP028918_1_3483044_3481527 or NZ_CP028918_1_429910_430887 or NZ_CP028918_1_810329_811657

10. 4-aminobutanal:NAD+ 1-oxidoreductase, EC 1.2.1.19, 1.5.1.35
   H2O + NAD + 4-Aminobutanal → 2 H+ + NADH + GABA  (cytosol)
   Genes: NZ_CP028918_1_1433937_1432510 or NZ_CP028918_1_2025746_2024340 or NZ_CP028918_1_2453757_2452324 or NZ_CP028918_1_3376323_3377738 or NZ_CP028918_1_498095_499534 or NZ_CP028918_1_542245_540866 or NZ_CP028918_1_722600_724018

11. Indole-3-acetaldehyde:NAD+ oxidoreductase, EC 1.2.1.3, 1.1.1.70
   H2O + NAD + Indoleacetaldehyde ⇌ 2 H+ + NADH + Indoleacetate  (cytosol)
   Genes: NZ_CP028918_1_2025746_2024340 or NZ_CP028918_1_2453757_2452324 or NZ_CP028918_1_3376323_3377738 or NZ_CP028918_1_498095_499534 or NZ_CP028918_1_542245_540866 or NZ_CP028918_1_722600_724018

12. 2-Propyn-1-al:NAD+ oxidoreductase, EC 1.2.1.3, 1.1.1.70
   H2O + NAD + 2-Propyn-1-al ⇌ 2 H+ + NADH + Propynoate  (cytosol)
   Genes: NZ_CP028918_1_2025746_2024340 or NZ_CP028918_1_2453757_2452324 or NZ_CP028918_1_3376323_3377738 or NZ_CP028918_1_498095_499534 or NZ_CP028918_1_542245_540866 or NZ_CP028918_1_722600_724018

13. D-Glucuronolactone:NAD+ oxidoreductase, EC 1.2.1.3, 1.1.1.70
   2 H2O + NAD + Glucurone → 3 H+ + NADH + D-Glucarate  (cytosol)
   Genes: NZ_CP028918_1_2025746_2024340 or NZ_CP028918_1_2453757_2452324 or NZ_CP028918_1_3376323_3377738 or NZ_CP028918_1_498095_499534 or NZ_CP028918_1_542245_540866 or NZ_CP028918_1_722600_724018

14. 4-Trimethylammoniobutanal:NAD+ 1-oxidoreductase, EC 1.2.1.47
   H2O + NAD + 4-Trimethylammoniobutanal ⇌ 2 H+ + NADH + gamma-butyrobetaine  (cytosol)
   Genes: NZ_CP028918_1_1433931_1432528 or NZ_CP028918_1_2025746_2024340 or NZ_CP028918_1_2453730_2452324 or NZ_CP028918_1_3376323_3377738 or NZ_CP028918_1_498095_499534 or NZ_CP028918_1_542245_540866 or NZ_CP028918_1_722600_724018

15. 3,4-Dihydroxyphenylacetaldehyde:NAD+ oxidoreductase, EC 1.2.1.3, 1.1.1.70
   H2O + NAD + Protocatechuatealdehyde ⇌ 2 H+ + NADH + Homoprotocatechuate  (cytosol)
   Genes: NZ_CP028918_1_1433937_1432510 or NZ_CP028918_1_2025746_2024340 or NZ_CP028918_1_2453757_2452324 or NZ_CP028918_1_3376323_3377738 or NZ_CP028918_1_498080_499537 or NZ_CP028918_1_542245_540866 or NZ_CP028918_1_722600_724018

16. trans-Oct-2-enoyl-CoA reductase, EC 1.3.1.38
   H+ + NADPH + (2E)-Octenoyl-CoA → NADP + Octanoyl-CoA  (cytosol)
   Genes: NZ_CP028918_1_441942_442667

17. trans-Dodec-2-enoyl-CoA reductase, EC 1.3.1.38
   H+ + NADPH + (2E)-Dodecenoyl-CoA → NADP + Lauroyl-CoA  (cytosol)
   Genes: NZ_CP028918_1_441942_442667

18. (S)-Methylmalonate semialdehyde:NAD+ oxidoreductase, EC 1.2.1.3, 1.1.1.70
   H2O + NAD + 3-Oxo-2-methylpropanoate ⇌ 2 H+ + NADH + Methylmalonate  (cytosol)
   Genes: NZ_CP028918_1_2025746_2024340 or NZ_CP028918_1_2453757_2452324 or NZ_CP028918_1_3376323_3377738 or NZ_CP028918_1_498095_499534 or NZ_CP028918_1_542245_540866 or NZ_CP028918_1_722600_724018

19. trans-Tetradec-2-enoyl-CoA reductase, EC 1.3.1.38
   H+ + NADPH + (2E)-Tetradecenoyl-CoA → NADP + Myristoyl-CoA  (cytosol)
   Genes: NZ_CP028918_1_441942_442667

20. Imidazole acetaldehyde:NAD+ oxidoreductase, EC 1.2.1.3, 1.1.1.70
   H2O + NAD + Imidazole acetaldehyde ⇌ 2 H+ + NADH + 4-Imidazoleacetate  (cytosol)
   Genes: NZ_CP028918_1_2025746_2024340 or NZ_CP028918_1_2453757_2452324 or NZ_CP028918_1_3376323_3377738 or NZ_CP028918_1_498095_499534 or NZ_CP028918_1_542245_540866 or NZ_CP028918_1_722600_724018

21. 3alpha,7alpha-Dihydroxy-5beta-cholestan-26-al:NAD+ oxidoreductase, EC 1.2.1.3, 1.1.1.70
   H2O + NAD + 3alpha,7alpha-Dihydroxy-5beta-cholestan-26-al ⇌ 2 H+ + NADH + 3alpha,7alpha-Dihydroxy-5beta-cholestanate  (cytosol)
   Genes: NZ_CP028918_1_2025746_2024340 or NZ_CP028918_1_2453757_2452324 or NZ_CP028918_1_3376323_3377738 or NZ_CP028918_1_498095_499534 or NZ_CP028918_1_542245_540866 or NZ_CP028918_1_722600_724018

22. trans-Dec-2-enoyl-CoA reductase, EC 1.3.1.38
   H+ + NADPH + (2E)-Decenoyl-CoA → NADP + Decanoyl-CoA  (cytosol)
   Genes: NZ_CP028918_1_441942_442667

23. 3,4-Dihydroxymandelaldehyde:NAD+ oxidoreductase, EC 1.2.1.3, 1.1.1.70
   H2O + NAD + 3,4-Dihydroxymandelaldehyde ⇌ 2 H+ + NADH + Dihydroxymandelic acid  (cytosol)
   Genes: NZ_CP028918_1_1433937_1432510 or NZ_CP028918_1_2025746_2024340 or NZ_CP028918_1_2453757_2452324 or NZ_CP028918_1_3376323_3377738 or NZ_CP028918_1_498095_499534 or NZ_CP028918_1_542245_540866 or NZ_CP028918_1_722576_724012

24. 3-Methoxy-4-hydroxyphenylglycolaldehyde:NAD+ oxidoreductase, EC 1.2.1.3, 1.1.1.70
   H2O + NAD + 3-Methoxy-4-hydroxyphenylglycolaldehyde ⇌ 2 H+ + NADH + Vanillylmandelic acid  (cytosol)
   Genes: NZ_CP028918_1_1433937_1432510 or NZ_CP028918_1_2025746_2024340 or NZ_CP028918_1_2453757_2452324 or NZ_CP028918_1_3376323_3377738 or NZ_CP028918_1_498095_499534 or NZ_CP028918_1_542245_540866 or NZ_CP028918_1_722576_724012

25. 5-Hydroxyindoleacetaldehyde:NAD+ oxidoreductase, EC 1.2.1.3, 1.1.1.70
   H2O + NAD + 5-Hydroxyindoleacetaldehyde ⇌ 2 H+ + NADH + 5-Hydroxyindoleacetate  (cytosol)
   Genes: NZ_CP028918_1_2025746_2024340 or NZ_CP028918_1_2453757_2452324 or NZ_CP028918_1_3376323_3377738 or NZ_CP028918_1_498095_499534 or NZ_CP028918_1_542245_540866 or NZ_CP028918_1_722600_724018

26. N4-Acetylaminobutanal:NAD+ oxidoreductase, EC 1.2.1.3, 1.1.1.70
   H2O + NAD + N4-Acetylaminobutanal ⇌ 2 H+ + NADH + 4-Acetamidobutanoate  (cytosol)
   Genes: NZ_CP028918_1_2025746_2024340 or NZ_CP028918_1_2453757_2452324 or NZ_CP028918_1_3376323_3377738 or NZ_CP028918_1_498095_499534 or NZ_CP028918_1_542245_540866 or NZ_CP028918_1_722600_724018

27. Chloroacetaldehyde:NAD+ oxidoreductase, EC 1.2.1.3, 1.1.1.70
   H2O + NAD + 2-Chloroethanal ⇌ 2 H+ + NADH + Chloroacetic acid  (cytosol)
   Genes: NZ_CP028918_1_2025746_2024340 or NZ_CP028918_1_2453757_2452324 or NZ_CP028918_1_3376323_3377738 or NZ_CP028918_1_498095_499534 or NZ_CP028918_1_542245_540866 or NZ_CP028918_1_722600_724018

28. Aldehyde:NAD+ oxidoreductase, EC 1.2.1.3, 1.1.1.70
   H2O + NAD + Perillaldehyde ⇌ 2 H+ + NADH + Perillic acid  (cytosol)
   Genes: NZ_CP028918_1_2025746_2024340 or NZ_CP028918_1_2453757_2452324 or NZ_CP028918_1_3376323_3377738 or NZ_CP028918_1_498095_499534 or NZ_CP028918_1_542245_540866 or NZ_CP028918_1_722600_724018

29. trans-Hex-2-enoyl-CoA reductase, EC 1.3.1.38
   H+ + NADPH + (2E)-Hexenoyl-CoA → NADP + Hexanoyl-CoA  (cytosol)
   Genes: NZ_CP028918_1_441942_442667

30. FACOAL140(ISO), EC 6.2.1.3
   ATP + CoA + fa1 → PPi + AMP + fa1coa  (cytosol)

31. FACOAL150(anteiso), EC 6.2.1.3
   ATP + CoA + fa4 → PPi + AMP + fa4coa  (cytosol)

32. FACOAL150(ISO), EC 6.2.1.3
   ATP + CoA + fa3 → PPi + AMP + fa3coa  (cytosol)

33. FACOAL160(ISO), EC 6.2.1.3
   ATP + CoA + fa6 → PPi + AMP + fa6coa  (cytosol)

34. FACOAL170(anteiso), EC 6.2.1.3
   ATP + CoA + fa12 → PPi + AMP + fa12coa  (cytosol)

35. FACOAL170(ISO), EC 6.2.1.3
   ATP + CoA + fa11 → PPi + AMP + fa11coa  (cytosol)

36. acyl-coenzyme A ligase, EC 6.2.1.3
   ATP + CoA + Myristic acid → PPi + H+ + AMP + Myristoyl-CoA  (cytosol)

37. fatty-acid-CoA ligase (decanoate transport via vectoral Co-A coupling), EC 6.2.1.3
   ATP [cytosol] + CoA [cytosol] + H+ [extracellular space] + Decanoate [extracellular space] → PPi [cytosol] + 2 H+ [cytosol] + AMP [cytosol] + Decanoyl-CoA [cytosol]

38. fatty-acid-CoA ligase (dodecanoate transport via vectoral Co-A coupling), EC 6.2.1.3
   ATP [cytosol] + CoA [cytosol] + H+ [extracellular space] + ddca [extracellular space] → PPi [cytosol] + 2 H+ [cytosol] + AMP [cytosol] + Lauroyl-CoA [cytosol]

39. fatty-acid-CoA ligase (tetradecanoate transport via vectoral Co-A coupling), EC 6.2.1.3
   ATP [cytosol] + CoA [cytosol] + H+ [extracellular space] + Myristic acid [extracellular space] → PPi [cytosol] + 2 H+ [cytosol] + AMP [cytosol] + Myristoyl-CoA [cytosol]

40. fatty-acid-CoA ligase (tetradecenoate transport via vectoral Co-A coupling), EC 6.2.1.3
   ATP [cytosol] + CoA [cytosol] + H+ [extracellular space] + tetradecenoate [extracellular space] → PPi [cytosol] + H+ [cytosol] + AMP [cytosol] + Tetradecenoyl-CoA [cytosol]

41. fatty-acid-CoA ligase (hexadecanoate transport via vectoral Co-A coupling), EC 6.2.1.3
   ATP [cytosol] + CoA [cytosol] + H+ [extracellular space] + Palmitate [extracellular space] → PPi [cytosol] + 2 H+ [cytosol] + AMP [cytosol] + Palmitoyl-CoA [cytosol]

42. fatty-acid-CoA ligase (hexadecenoate transport via vectoral Co-A coupling), EC 6.2.1.3
   ATP [cytosol] + CoA [cytosol] + H+ [extracellular space] + hexadecenoate [extracellular space] → PPi [cytosol] + H+ [cytosol] + AMP [cytosol] + Hexadecenoyl-CoA [cytosol]

43. fatty-acid-CoA ligase (octadecanoate transport via vectoral Co-A coupling), EC 6.2.1.3
   ATP [cytosol] + CoA [cytosol] + H+ [extracellular space] + ocdca [extracellular space] → PPi [cytosol] + 2 H+ [cytosol] + AMP [cytosol] + strcoa [cytosol]

44. fatty-acid-CoA ligase (octadecenoate transport via vectoral Co-A coupling), EC 6.2.1.3
   ATP [cytosol] + CoA [cytosol] + H+ [extracellular space] + octadecenoate [extracellular space] → PPi [cytosol] + H+ [cytosol] + AMP [cytosol] + Octadecenoyl-CoA [cytosol]

45. fatty-acid-CoA ligase (hexanoate transport via vectoral Co-A coupling), EC 6.2.1.3
   ATP [cytosol] + CoA [cytosol] + H+ [extracellular space] + Hexanoate [extracellular space] → PPi [cytosol] + 2 H+ [cytosol] + AMP [cytosol] + Hexanoyl-CoA [cytosol]

46. fatty-acid-CoA ligase (octanoate transport via vectoral Co-A coupling), EC 6.2.1.3
   ATP [cytosol] + CoA [cytosol] + H+ [extracellular space] + octanoate [extracellular space] → PPi [cytosol] + 2 H+ [cytosol] + AMP [cytosol] + Octanoyl-CoA [cytosol]

47. fatty-acid--CoA ligase (octadecynoate), EC 6.2.1.3
   ATP + CoA + octadecynoate → PPi + AMP + Octadecynoyl-CoA  (cytosol)

48. acyl-coenzyme A ligase, EC 6.2.1.3
   ATP + CoA + ocdca → PPi + H+ + AMP + strcoa  (cytosol)

49. acyl-coenzyme A ligase, EC 6.2.1.3
   ATP + CoA + ddca → PPi + H+ + AMP + Lauroyl-CoA  (cytosol)

50. fatty-acid--CoA ligase (decanoate), peroxisomal, EC 6.2.1.3
   ATP + CoA + Decanoate → PPi + H+ + AMP + Decanoyl-CoA  (cytosol)

51. 1-octanal dehydrogenase (NAD+), EC 1.2.1.3, 1.1.1.70
   H2O + NAD + octanal ⇌ 2 H+ + NADH + octanoate  (cytosol)
   Genes: NZ_CP028918_1_2025746_2024340 or NZ_CP028918_1_2453757_2452324 or NZ_CP028918_1_3376323_3377738 or NZ_CP028918_1_498095_499534 or NZ_CP028918_1_542245_540866 or NZ_CP028918_1_722600_724018

52. octanoyl-CoA ligase, EC 6.2.1.3
   ATP + CoA + octanoate → PPi + H+ + AMP + Octanoyl-CoA  (cytosol)

53. fatty aldehyde dehydrogenase, EC 1.2.1.3, 1.1.1.70
   H2O + NAD + 1-Octanal ⇌ 2 H+ + NADH + octanoate  (cytosol)
   Genes: NZ_CP028918_1_2025746_2024340 or NZ_CP028918_1_2453757_2452324 or NZ_CP028918_1_3376323_3377738 or NZ_CP028918_1_498095_499534 or NZ_CP028918_1_542245_540866 or NZ_CP028918_1_722600_724018

54. fatty-acid--CoA ligase (Iso-C16:1), EC 6.2.1.3
   ATP + CoA + Fatty acid (Iso-C16:1) ⇌ PPi + H+ + AMP + Iso-C16:1 CoA  (cytosol)

55. fatty-acid--CoA ligase (anteiso-C17:1), EC 6.2.1.3
   ATP + CoA + Fatty acid (Anteiso-C17:1) ⇌ PPi + H+ + AMP + Anteiso-C17:1 CoA  (cytosol)

56. fatty-acid--CoA ligase (Iso-C17:1), EC 6.2.1.3
   ATP + CoA + Fatty acid (Iso-C17:1) ⇌ PPi + H+ + AMP + Iso-C17:1 CoA  (cytosol)

57. fatty-acid--CoA ligase (Iso-C14:0), EC 6.2.1.3
   ATP + CoA + fa1 → PPi + AMP + Iso-C14:0 CoA  (cytosol)

58. fatty-acid--CoA ligase (anteiso-C15:0), EC 6.2.1.3
   ATP + CoA + fa4 → PPi + AMP + Anteiso-C15:0 CoA  (cytosol)

59. fatty-acid--CoA ligase (Iso-C15:0), EC 6.2.1.3
   ATP + CoA + fa3 → PPi + AMP + Iso-C15:0 CoA  (cytosol)

60. fatty-acid--CoA ligase (Iso-C16:0), EC 6.2.1.3
   ATP + CoA + fa6 → PPi + AMP + Iso-C16:0 CoA  (cytosol)

61. fatty-acid--CoA ligase (Iso-C17:0), EC 6.2.1.3
   ATP + CoA + fa11 → PPi + AMP + Iso-C17:0 CoA  (cytosol)

62. acyl coa transferase (c18:1(c9)), EC 6.2.1.3
   ATP + CoA + Oleate → PPi + H+ + AMP + cis-octadec-9-enoyl-coa  (cytosol)

63. 3-Butyn-1-al:NAD+ oxidoreductase, EC 1.2.1.3, 1.1.1.70
   H2O + NAD + 3-Butyn-1-al ⇌ 2 H+ + NADH + 3-Butynoate  (cytosol)
   Genes: NZ_CP028918_1_2025746_2024340 or NZ_CP028918_1_2453757_2452324 or NZ_CP028918_1_3376323_3377738 or NZ_CP028918_1_498095_499534 or NZ_CP028918_1_542245_540866 or NZ_CP028918_1_722600_724018